A KEGG organism pathway
Organism: Rhodopseudomonas palustris BisB18 (Prokaryotes > Bacteria > Alphaproteobacteria > Rhodopseudomonas)
Projected from a reference pathway through KEGG orthologs, so not all of it need apply to this organism.

## Interactions and regulation (reference wiring, genes placed by orthology)
RPC_4636 [acrA] group (RPC_4636 [acrA], RPC_1870 [acrA], RPC_3371 [acrA], RPC_1189 [acrA], RPC_3586 [acrA], RPC_4616 [acrA]) binds RPC_3372 [acrB] group (RPC_3372 [acrB], RPC_4635 [acrB], RPC_1871 [acrB], RPC_3585 [acrB], RPC_1190 [acrB]).
The complex of RPC_4636 [acrA] group + RPC_3372 [acrB] group binds RPC_2568 [tolC].
RPC_2447 [lpxA] activates KDO2-lipid A.

## Genes
RPC_2853: N-acetylmuramoyl-L-alanine amidase [K01448; EC 3.5.1.28]
RPC_1841: Peptidase S1C, Do [K04771; EC 3.4.21.107]
RPC_3259: Peptidase S1C, Do [K04771; EC 3.4.21.107]
RPC_4636: secretion protein HlyD [K03585]
RPC_1870: secretion protein HlyD [K03585]
RPC_3371: secretion protein HlyD [K03585]
RPC_1189: secretion protein HlyD [K03585]
RPC_3586: secretion protein HlyD [K03585]
RPC_4616: secretion protein HlyD [K03585]
RPC_3372: acriflavin resistance protein [K18138]
RPC_4635: Hydrophobe/amphiphile efflux-1 HAE1 [K18138]
RPC_1871: Hydrophobe/amphiphile efflux-1 HAE1 [K18138]
RPC_3585: Hydrophobe/amphiphile efflux-1 HAE1 [K18138]
RPC_1190: Hydrophobe/amphiphile efflux-1 HAE1 [K18138]
RPC_2568: Type I secretion outer membrane protein, TolC [K12340]
RPC_2447: acyl-[acyl-carrier-protein]--UDP-N-acetylglucosamine O-acyltransferase [K00677; EC 2.3.1.129]

This pathway is Cationic antimicrobial peptide (CAMP) resistance - Rhodopseudomonas palustris BisB18.
KEGG pathway rpc01503
Class: Human Diseases > Drug resistance: antimicrobial
